One subsystem of EMBL GEMs Trueperella bernardiae LCDC 89 0504, a genome-scale metabolic model of Trueperella bernardiae LCDC 89 0504: 73 reactions and 49 genes.
The model file names no subsystems; reactions are grouped by the subsystem or pathway that their identifiers have in BiGG, VMH, KEGG or MetaCyc, so a group may be only a fragment of its pathway.

1. S-Propane-1,2-diol facilitated transport
   (S)-Propane-1,2-diol [extracellular space] ⇌ (S)-Propane-1,2-diol [cytosol]

2. 5-dehydro-D-gluconate reductase, EC 1.1.1.69
   5-Dehydro-D-gluconate + H+ + NADPH ⇌ D-Gluconate + NADP+  (cytosol)
   Genes: WP_062614138.1

3. Gluconokinase, EC 2.7.1.12
   ATP + D-Gluconate → 6-Phospho-D-gluconate + ADP + H+  (cytosol)
   Genes: WP_062613517.1

4. N-acetyl-D-mannosamine kinase, EC 2.7.1.60
   N-Acetyl-D-mannosamine + ATP → N-Acetyl-D-mannosamine 6-phosphate + ADP + H+  (cytosol)
   Genes: WP_082661089.1

5. N-acetylmannosamine 6-phosphate epimerase, EC 5.1.3.9
   N-Acetyl-D-mannosamine 6-phosphate ⇌ N-Acetyl-D-glucosamine 6-phosphate  (cytosol)
   Genes: QPC17_RS06910

6. N-acetylglucosamine-6-phosphate deacetylase, EC 3.5.1.25
   N-Acetyl-D-glucosamine 6-phosphate + H2O → Acetate + D-Glucosamine 6-phosphate  (cytosol)
   Genes: WP_082661161.1

7. Glucosamine-6-phosphate deaminase, EC 3.5.99.6
   D-Glucosamine 6-phosphate + H2O → D-Fructose 6-phosphate + Ammonium  (cytosol)
   Genes: WP_062613422.1

8. Mannose-6-phosphate isomerase, EC 5.3.1.8
   D-Mannose 6-phosphate ⇌ D-Fructose 6-phosphate  (cytosol)
   Genes: manA

9. L-fucose isomerase, EC 5.3.1.3
   D Arabinose ⇌ D-Ribulose  (cytosol)

10. L-arabinose isomerase, EC 5.3.1.4
   L-Arabinose ⇌ L-Ribulose  (cytosol)

11. L-ribulokinase (L-ribulose), EC 2.7.1.16
   ATP + L-Ribulose → ADP + H+ + L-Ribulose 5-phosphate  (cytosol)
   Genes: WP_062613238.1 or WP_082661124.1

12. L-ribulose-phosphate 4-epimerase, EC 5.1.3.4
   L-Ribulose 5-phosphate ⇌ D-Xylulose 5-phosphate  (cytosol)
   Genes: WP_082661126.1

13. 6-phospho-beta-glucosidase
   H2O + 6pgg c → D-Glucose 6-phosphate + D-Glucose  (cytosol)
   Genes: WP_062612741.1

14. Phosphoglucomutase, EC 5.4.2.5
   D-Glucose 1-phosphate ⇌ D-Glucose 6-phosphate  (cytosol)
   Genes: WP_062613546.1 or QPC17_RS01945 or WP_062614179.1

15. 3,5-cyclic-nucleotide phosphodiesterase
   H2O + Cyclic diguanosine monophosphate → H+ + 5-Phosphoguanylyl(3->5)guanosine  (cytosol)
   Genes: WP_062612091.1 or QPC17_RS08455

16. Cytidine hydrolase, EC 3.2.2.8
   Cytidine + H2O → Cytosine + D-Ribose  (cytosol)
   Genes: WP_062614248.1

17. Ribokinase, EC 2.7.1.15
   ATP + D-Ribose → ADP + H+ + Alpha-D-Ribose 5-phosphate  (cytosol)
   Genes: WP_062612743.1

18. Deoxyribokinase, EC 2.7.1.15
   ATP + Deoxyribose → 2-Deoxy-D-ribose 5-phosphate + ADP + H+  (cytosol)
   Genes: rbsK

19. Deoxyribose-phosphate aldolase, EC 4.1.2.4
   2-Deoxy-D-ribose 5-phosphate → Acetaldehyde + Glyceraldehyde 3-phosphate  (cytosol)
   Genes: WP_062613924.1

20. Tagatose-bisphosphate aldolase, EC 4.1.2.40
   D-Tagatose 1,6-biphosphate ⇌ Dihydroxyacetone phosphate + Glyceraldehyde 3-phosphate  (cytosol)

21. Glycerol-3-phosphate dehydrogenase (NADP), EC 1.1.1.94
   Glycerol 3-phosphate + NADP+ ⇌ Dihydroxyacetone phosphate + H+ + NADPH  (cytosol)
   Genes: QPC17_RS05000

22. D(-)-tartrate dehydratase, EC 4.2.1.81
   D-tartrate → H2O + Oxaloacetate  (cytosol)
   Genes: QPC17_RS05355

23. Galactokinase, EC 2.7.1.6
   ATP + D-Galactose ⇌ ADP + Alpha-D-Galactose 1-phosphate + H+  (cytosol)

24. Galactitol-1-phosphate dehydrogenase, EC 1.1.1.251, 1.1.1.
   Galactitol 1-phosphate + NAD+ ⇌ H+ + NADH + D-Tagatose 6-phosphate  (cytosol)

25. Phosphofructokinase, EC 2.7.1.56
   ATP + D-Tagatose 6-phosphate → ADP + H+ + D-Tagatose 1,6-biphosphate  (cytosol)
   Genes: WP_062612493.1 or WP_082661207.1

26. Glycerol kinase, EC 2.7.1.30
   ATP + Glycerol → ADP + Glycerol 3-phosphate + H+  (cytosol)
   Genes: glpK

27. Glucuronate isomerase (D-glucuronate), EC 5.3.1.12
   D-Glucuronate ⇌ D-Fructuronate  (cytosol)
   Genes: uxaC

28. Mannonate oxidoreductase, EC 1.1.1.57
   D-Mannonate + NAD+ ⇌ D-Fructuronate + H+ + NADH  (cytosol)
   Genes: WP_062612764.1

29. Glucuronate isomerase (D-galacturonate), EC 5.3.1.12
   D-Galacturonate ⇌ D-Tagaturonate  (cytosol)
   Genes: uxaC

30. Hexokinase (D-fructose:ATP), EC 2.7.1.4
   ATP + D-Fructose → ADP + D-Fructose 6-phosphate + H+  (cytosol)
   Genes: WP_062614019.1

31. Hydroxypyruvate isomerase, EC 5.3.1.22
   Hydroxypyruvate ⇌ 2-Hydroxy-3-oxopropanoate  (cytosol)

32. Tartronate semialdehyde reductase, EC 1.1.1.60
   2-Hydroxy-3-oxopropanoate + H+ + NADH ⇌ (R)-Glycerate + NAD+  (cytosol)

33. Hydroxypyruvate reductase (NADH), EC 1.1.1.81
   H+ + Hydroxypyruvate + NADH → (R)-Glycerate + NAD+  (cytosol)
   Genes: QPC17_RS03215

34. Hydroxypyruvate reductase (NADPH), EC 1.1.1.81
   H+ + Hydroxypyruvate + NADPH → (R)-Glycerate + NADP+  (cytosol)
   Genes: QPC17_RS03215

35. L-idonate 5-dehydrogenase, EC 1.1.1.366
   5-Dehydro-D-gluconate + H+ + NADH ⇌ L-Idonate + NAD+  (cytosol)
   Genes: WP_062613515.1

36. L-indonate 5-dehydrogenase (NADP), EC 1.1.1.264
   5-Dehydro-D-gluconate + H+ + NADPH → L-Idonate + NADP+  (cytosol)
   Genes: WP_062613515.1

37. Ketoinositol reductase
   Myo-Inositol + NADP+ ⇌ H+ + NADPH + 2-Inosose  (cytosol)
   Genes: WP_062614148.1

38. D-mannonate hydrolyase, EC 4.2.1.8
   D-Mannonate → 2-Dehydro-3-deoxy-D-gluconate + H2O  (cytosol)
   Genes: QPC17_RS09215

39. 2-dehydro-3-deoxygluconokinase, EC 2.7.1.45
   2-Dehydro-3-deoxy-D-gluconate + ATP → 2-Dehydro-3-deoxy-D-gluconate 6-phosphate + ADP + H+  (cytosol)
   Genes: QPC17_RS09225

40. 2-Oxobutanoate formate lyase, EC 2.3.1.54
   2-Oxobutanoate + CoA → Formate + Propanoyl-CoA  (cytosol)
   Genes: WP_062614201.1 or (WP_062614201.1 and WP_082661250.1)

41. Phosphate acetyltransferase, EC 2.3.1.8
   Phosphate + Propanoyl-CoA → CoA + Propanoyl phosphate  (cytosol)
   Genes: WP_062613880.1

42. Propionate kinase, EC 2.7.2.15
   ADP + Propanoyl phosphate ⇌ ATP + Propionate (n-C3:0)  (cytosol)
   Genes: WP_062613879.1

43. Acetate-CoA ligase (ADP-forming), EC 6.2.1.13
   ATP + CoA + Propionate (n-C3:0) → ADP + Phosphate + Propanoyl-CoA  (cytosol)

44. Phosphoglycolate phosphatase, EC 3.1.3.18
   2-Phosphoglycolate + H2O → Glycolate + Phosphate  (cytosol)
   Genes: QPC17_RS03590 or WP_062612583.1

45. Phosphomannomutase, EC 5.4.2.8
   D-Mannose 1-phosphate ⇌ D-Mannose 6-phosphate  (cytosol)
   Genes: WP_062613546.1 or QPC17_RS02610

46. Mannose 6-phosphate phosphatase
   H2O + D-Mannose 6-phosphate → D-Mannose + Phosphate  (cytosol)
   Genes: QPC17_RS04870

47. Hexokinase (D-mannose:ATP), EC 2.7.1.7
   ATP + D-Mannose → ADP + H+ + D-Mannose 6-phosphate  (cytosol)

48. Trehalose-6-phosphate hydrolase, EC 3.2.1.93
   H2O + Alpha,alpha'-Trehalose 6-phosphate → D-Glucose 6-phosphate + D-Glucose  (cytosol)
   Genes: WP_082661109.1

49. UDPglucose 4-epimerase, EC 5.1.3.2
   UDPglucose ⇌ UDPgalactose  (cytosol)
   Genes: galE

50. Uridine hydrolase, EC 3.2.2.3
   H2O + Uridine → D-Ribose + Uracil  (cytosol)
   Genes: WP_062614248.1

51. Xylose isomerase, EC 5.3.1.5
   D-Xylose ⇌ D-Xylulose  (cytosol)

52. Xylulokinase, EC 2.7.1.17
   ATP + D-Xylulose → ADP + H+ + D-Xylulose 5-phosphate  (cytosol)
   Genes: QPC17_RS05705 or WP_082661124.1

53. Amylomaltase (maltotriose), EC 2.4.1.25
   Maltose + Maltotriose → D-Glucose + Maltotetraose  (cytosol)
   Genes: malQ

54. Amylomaltase (maltotetraose), EC 2.4.1.25
   Maltose + Maltotetraose → D-Glucose + Maltopentaose  (cytosol)
   Genes: malQ

55. Amylomaltase (maltopentaose), EC 2.4.1.25
   Maltose + Maltopentaose → D-Glucose + Maltohexaose  (cytosol)
   Genes: malQ

56. Amylomaltase (maltohexaose), EC 2.4.1.25
   Maltose + Maltohexaose → D-Glucose + Maltoheptaose  (cytosol)
   Genes: malQ

57. Maltodextrin glucosidase (maltoheptaose), EC 3.2.1.20
   H2O + Maltoheptaose → D-Glucose + Maltohexaose  (cytosol)
   Genes: WP_082661109.1

58. Maltodextrin glucosidase (maltohexaose), EC 3.2.1.20
   H2O + Maltohexaose → D-Glucose + Maltopentaose  (cytosol)
   Genes: WP_082661109.1

59. Maltodextrin glucosidase (maltopentaose), EC 3.2.1.74
   H2O + Maltopentaose → D-Glucose + Maltotetraose  (cytosol)
   Genes: WP_082661109.1

60. Maltodextrin glucosidase (maltotetraose)
   H2O + Maltotetraose → D-Glucose + Maltotriose  (cytosol)
   Genes: WP_082661109.1

61. Maltodextrin glucosidase (maltotriose), EC 3.2.1.20
   H2O + Maltotriose → D-Glucose + Maltose  (cytosol)
   Genes: WP_082661109.1

62. Maltose trehalose isomerase, EC 5.4.99.16
   Trehalose ⇌ Maltose  (cytosol)
   Genes: WP_062613477.1 or WP_062613478.1

63. Maltodextrin phosphorylase (maltopentaose), EC 2.4.1.1
   Maltopentaose + Phosphate ⇌ D-Glucose 1-phosphate + Maltotetraose  (cytosol)
   Genes: WP_062613483.1

64. Maltodextrin phosphorylase (maltohexaose), EC 2.4.1.1
   Maltohexaose + Phosphate ⇌ D-Glucose 1-phosphate + Maltopentaose  (cytosol)
   Genes: WP_062613483.1

65. Maltodextrin phosphorylase (maltoheptaose), EC 2.4.1.1
   Maltoheptaose + Phosphate ⇌ D-Glucose 1-phosphate + Maltohexaose  (cytosol)
   Genes: WP_062613483.1

66. Maltooligosyltrehalose synthase (maltohexaose)
   Maltohexaose → Maltotetraosyltrehalose  (cytosol)

67. Maltooligosyltrehalose trehalohydrolase (maltotetraosyltrehalose)
   H2O + Maltotetraosyltrehalose → Maltotetraose + Trehalose  (cytosol)
   Genes: WP_070808029.1

68. Maltooligosyltrehalose synthase (maltotetraose)
   Maltotetraose → Maltosyltrehalose  (cytosol)

69. Maltooligosyltrehalose trehalohydrolase (maltosyltrehalose)
   H2O + Maltosyltrehalose → Maltose + Trehalose  (cytosol)
   Genes: WP_070808029.1

70. Maltooligosyltrehalose synthase (maltopentaose)
   Maltopentaose → Maltotriosyltrehalose  (cytosol)

71. Maltooligosyltrehalose trehalohydrolase (maltotriosyltrehalose)
   H2O + Maltotriosyltrehalose → Maltotriose + Trehalose  (cytosol)
   Genes: WP_070808029.1

72. Maltooligosyltrehalose synthase (maltoheptaose)
   Maltoheptaose → Maltopentaosyltrehalose  (cytosol)

73. Maltooligosyltrehalose trehalohydrolase (maltopentaosyltrehalose)
   H2O + Maltopentaosyltrehalose → Maltopentaose + Trehalose  (cytosol)
   Genes: WP_070808029.1

Genes: WP_062614138.1, WP_082661161.1, malQ, QPC17_RS06910, WP_082661089.1, WP_062612741.1, WP_062612091.1, QPC17_RS08455, WP_062614248.1, QPC17_RS09225, rbsK, WP_062613924.1, QPC17_RS05355, QPC17_RS05000, WP_062613422.1, glpK, WP_062613517.1, uxaC, WP_062614019.1, QPC17_RS03215, WP_062613515.1, WP_062614148.1, manA, WP_062612764.1, WP_082661109.1, WP_062613483.1, QPC17_RS04870, QPC17_RS09215, WP_070808029.1, WP_062613477.1, WP_062613478.1, WP_062614201.1, WP_082661250.1, WP_062612493.1, WP_082661207.1, QPC17_RS03590, WP_062612583.1, WP_062613546.1, QPC17_RS01945, WP_062614179.1, QPC17_RS02610, WP_062613879.1, WP_062613880.1, WP_062612743.1, WP_062613238.1, WP_082661124.1, WP_082661126.1, galE, QPC17_RS05705

Subsystem: Alternate Carbon Metabolism